Lipopolysaccharide biosynthesis in Phascolarctobacterium sp. CAG:266 (metagenomic species pangenome msp_0594)
Subsystem of Gut microbiome atlas model msp_0594, a genome-scale metabolic model of Phascolarctobacterium sp. CAG:266 (metagenomic species pangenome msp_0594). It holds 12 reactions.
The model file names no subsystems; reactions are grouped by the subsystem or pathway that their identifiers have in BiGG, VMH, KEGG or MetaCyc, so a group may be only a fragment of its pathway.

- H2O + Phosphoenolpyruvate + D-Arabinose5-phosphate → Phosphate + H+ + 3-Deoxy-D-manno-octulosonate8-phosphate in the cytosol. 2-Dehydro-3-deoxy-D-octonate-8-phosphate (EC 2.5.1.55, 4.1.2.16), no gene assigned.
- H2O + 3-Deoxy-D-manno-octulosonate8-phosphate → Phosphate + H+ + KDO in the cytosol. 3-Deoxy-D-manno-octulosonate-8-phosphate 8-phosphohydrolase (EC 3.1.3.45), no gene assigned.
- CTP + KDO → PPi + CMP-KDO in the cytosol. CTP:3-deoxy-D-manno-octulosonate cytidylyltransferase (EC 2.7.7.38), no gene assigned.
- CMP-KDO + Lipid IV(A) ⇌ CMP + KDO-lipid IV(A) in the cytosol. 3-deoxy-D-manno-octulosonic acid transferase (EC 2.-.-.-), no gene assigned.
- CMP-KDO + KDO-lipid IV(A) ⇌ CMP + kdo2-lipid iva in the cytosol. 3-deoxy-D-manno-octulosonic acid transferase (EC 2.-.-.-), no gene assigned.
- kdo2-lipid iva + Dodecanoyl-ACP → Lauroyl-KDO2-lipid IV(A) + ACP in the cytosol. Endotoxin Synthesis (lauroyl transferase) (EC 2.3.1.-), no gene assigned.
- Sedoheptulose7-phosphate ⇌ D-Glycero-D-manno-heptose7-phosphate in the cytosol. sedoheptulose 7-phosphate isomerase (EC 5.-.-.-), no gene assigned.
- UDP-N-acetylglucosamine + HMA → UDP-3-O-(beta-hydroxymyristoyl)-N-acetylglucosamine + ACP in the cytosol. (R)-3-Hydroxytetradecanoly-[acyl-carrier-protein]:UDP-N-acetyl- (EC 2.3.1.129), no gene assigned.
- H2O + UDP-3-O-(beta-hydroxymyristoyl)-N-acetylglucosamine → Acetate + UDP-3-O-(beta-hydroxymyristoyl)-D-glucosamine in the cytosol. UDP-3-O-acetylglucosamine deacetylase (EC 3.5.1.-), no gene assigned.
- UDP-3-O-(beta-hydroxymyristoyl)-D-glucosamine + HMA → H+ + UDP-2,3-bis(3-hydroxytetradecanoyl)glucosamine + ACP in the cytosol. UDP-3-O-(3-hydroxymyristoyl)glucosamine acyltransferase (EC 2.3.1.-), no gene assigned.
- UDP-2,3-bis(3-hydroxytetradecanoyl)glucosamine + Lipid X ⇌ UDP + Lipid A disaccharide in the cytosol. UDP-2,3-bis(3-hydroxytetradecanoyl)-beta-D-glucosamine:2,3-bis-(3- (EC 2.4.1.182), no gene assigned.
- ATP + Lipid A disaccharide → ADP + Lipid IV(A) in the cytosol. ATP:2,3,2',3'-tetrakis(3-hydroxytetradecanoyl)-D-glucosaminyl-beta- (EC 2.7.1.130), no gene assigned.